Clusters of the STRING functional association network
Organism: Oryzias latipes
Each line gives the genes, then the name.

vps28, LOC101173957, LOC101164318, mvb12a, vps37a, vps37b, LOC101171305, LOC101166028, ENSORLP00000040649, tsg101 -> ESCRT I complex
vps28, LOC101164318, mvb12a, vps37b, tsg101 -> ESCRT assembly domain, and Virus maturation
LOC101171319, ist1, tm9sf1, chmp1b, vta1, vps4a, VPS4B, LOC101164680, ENSORLP00000034349, ptpn23, LOC101159542 -> Multivesicular body assembly, and Late endosome to vacuole transport via multivesicular body sorting pathway
chmp1b, vta1, vps4a, VPS4B, LOC101164680 -> Multivesicular body assembly, and Snf7
usp8, hgs, LOC101158356, stam2, stam -> ESCRT-0 complex, and USP8 dimerisation domain
capzb, LOC101158002, LOC101160807, LOC101162517, LOC101171417, LOC101164165, LOC101162462, dync2li1, DCTN6, dctn2, fam193b, dctn4, H2LSK3_ORYLA, LOC101159261, DYNLT3, wdr60, WDR63, wdr34, dctn5, H2MHV1_ORYLA, H2MP82_ORYLA, Dnah9, LOC101169951, LOC101173070, actr10, LOC101161456, ENSORLP00000028104, ENSORLP00000028438, ENSORLP00000029810, LOC101174042, wdr78, ENSORLP00000030896, LOC101175334, ENSORLP00000032896, bicdl1, ENSORLP00000033119, ENSORLP00000033865, ENSORLP00000033951, dnai2b, ENSORLP00000036426, LOC101166919, ENSORLP00000037746, ENSORLP00000037797, ENSORLP00000040132, LOC101164346, tctex1d2, ENSORLP00000042264, LOC101164183, kiaa0825, LOC101160277, Dnah2, Dnhd1, dync1i2, CAPZA2 -> Dynein complex, and Dynactin complex
LOC101158002, LOC101160807, LOC101171417, LOC101164165, LOC101162462, dync2li1, H2LSK3_ORYLA, DYNLT3, wdr60, WDR63, wdr34, H2MHV1_ORYLA, H2MP82_ORYLA, Dnah9, ENSORLP00000028104, ENSORLP00000028438, ENSORLP00000029810, LOC101174042, wdr78, ENSORLP00000030896, ENSORLP00000032896, ENSORLP00000033119, ENSORLP00000033865, ENSORLP00000033951, dnai2b, ENSORLP00000036426, ENSORLP00000037746, ENSORLP00000037797, ENSORLP00000040132, tctex1d2, ENSORLP00000042264, kiaa0825, LOC101160277, Dnah2, Dnhd1, dync1i2 -> Dynein intermediate chain binding, and Dynein heavy chain binding
LOC101158002, LOC101171417, LOC101164165, LOC101162462, dync2li1, DYNLT3, wdr60, wdr34, H2MHV1_ORYLA, H2MP82_ORYLA, Dnah9, ENSORLP00000028104, ENSORLP00000028438, ENSORLP00000029810, LOC101174042, ENSORLP00000030896, ENSORLP00000032896, ENSORLP00000033119, ENSORLP00000033865, ENSORLP00000033951, ENSORLP00000037746, ENSORLP00000037797, ENSORLP00000040132, tctex1d2, ENSORLP00000042264, kiaa0825, LOC101160277, Dnah2, dync1i2 -> Dynein intermediate chain binding, and Dynein heavy chain binding
LOC101158002, LOC101171417, LOC101164165, LOC101162462, dync2li1, DYNLT3, wdr60, wdr34, LOC101174042, ENSORLP00000033865, tctex1d2, LOC101160277, dync1i2 -> Cytoplasmic dynein complex
LOC101158002, LOC101162462, dync2li1, wdr60, wdr34, ENSORLP00000033865, tctex1d2, LOC101160277 -> Cytoplasmic dynein complex
aff4, nelfe, LOC101169207, LOC101157196, ell, LOC101169625, eloa, ice2, nelfa, LOC101159914, ell2, LOC101175342, LOC101154988, LOC101155504, LOC101166672, nelfcd, nelfb, ccnt1, cdk9, ccnk, cdk13, eaf1, mllt3, aff3, ENSORLP00000041981, ccnt2 -> Transcription elongation factor complex
H2MHV1_ORYLA, H2MP82_ORYLA, Dnah9, ENSORLP00000028104, ENSORLP00000030896, ENSORLP00000033119, ENSORLP00000037746, ENSORLP00000037797, ENSORLP00000042264, Dnah2 -> Minus-end-directed microtubule motor activity
H2MHV1_ORYLA, ENSORLP00000028104, ENSORLP00000030896, ENSORLP00000033119, ENSORLP00000037797 -> Minus-end-directed microtubule motor activity
H2MP82_ORYLA, Dnah9, ENSORLP00000037746, ENSORLP00000042264, Dnah2 -> Minus-end-directed microtubule motor activity
LOC101160807, WDR63, wdr78, dnai2b, Dnhd1 -> Axonemal dynein complex
aff4, nelfe, LOC101169207, LOC101157196, ell, LOC101169625, nelfa, ell2, LOC101154988, LOC101155504, LOC101166672, nelfcd, nelfb, ccnt1, cdk9, ccnk, cdk13, eaf1, mllt3, ccnt2 -> Transcription elongation factor complex
capzb, DCTN6, dctn2, fam193b, dctn4, LOC101159261, dctn5, LOC101169951, LOC101173070, actr10, LOC101161456, LOC101175334, bicdl1, LOC101166919, LOC101164346, LOC101164183, CAPZA2 -> Mixed, incl. Dynactin complex, and F-actin capping protein complex
capzb, DCTN6, dctn2, dctn4, LOC101159261, dctn5, actr10, LOC101175334, LOC101166919, LOC101164346, LOC101164183, CAPZA2 -> Dynactin complex, and F-actin capping protein complex
dctn2, dctn4, dctn5, actr10, LOC101164183 -> Dynactin complex
aff4, LOC101169625, ell2, LOC101154988, ccnt1, cdk9, eaf1 -> Super elongation complex, and Positive regulation of protein localization to chromatin
LOC101171518, H2LEF2_ORYLA, LOC101155370, LOC101167140, dync1li2, H2LRN0_ORYLA, LOC101164232, LOC101172996, DYNC2H1, Dync1h1, LOC101157969, LOC101158306, LOC101155351, LOC101159587, pofut2, LOC101166346, LOC101168255, H2MNV5_ORYLA, LOC101162245, H2MU48_ORYLA, LOC101157689, DYNC1I1, ENSORLP00000037597, LOC101160296, LOC101168810, LOC101166121, ENSORLP00000043694, tube1 -> Tubulin, and Cytoplasmic dynein 1 intermediate chain 2
H2LEF2_ORYLA, dync1li2, LOC101172996, DYNC2H1, Dync1h1, LOC101157969, LOC101158306, LOC101157689, DYNC1I1, LOC101160296, LOC101168810 -> Mixed, incl. Cytoplasmic dynein 1 intermediate chain 2, and Dynein heavy chain, linker, subdomain 3
dync1li2, DYNC2H1, Dync1h1, LOC101158306, DYNC1I1 -> Cytoplasmic dynein 1 intermediate chain 2, and Dynein heavy chain, linker, subdomain 3
LOC101155370, LOC101167140, H2LRN0_ORYLA, LOC101164232, LOC101155351, LOC101159587, LOC101166346, LOC101168255, H2MNV5_ORYLA, H2MU48_ORYLA, ENSORLP00000037597, ENSORLP00000043694, tube1 -> Tubulin, and CaMK IV-mediated phosphorylation of CREB
LOC101155370, LOC101167140, H2LRN0_ORYLA, LOC101159587, LOC101168255, tube1 -> CaMK IV-mediated phosphorylation of CREB, and Tubulin
H2L7L6_ORYLA, H2LDE2_ORYLA, mapre2, LOC101160378, LOC101174390, mapre1, ENSORLP00000028214, clip2, LOC101162870, ENSORLP00000033841, clip1 -> Microtubule plus-end
mapre2, mapre1, LOC101162870, ENSORLP00000033841, clip1 -> CLIP1 zinc knuckle, and EB1, C-terminal
ccdc65, ccdc40, pih1d3, Spag1, ttc9c, dnah10, dnah5, cfap298, LOC101164253, cfap300, RSPH1, ccdc103, dnaaf4, Dnali1, rsph9, dnaaf2, zmynd10, dnaaf3, DNAAF5, LOC101159735, dnai2, dnaaf1, pih1d2, lrrc6, ENSORLP00000042788 -> Axonemal dynein complex assembly, and Radial spokehead-like protein
ccdc65, ccdc40, pih1d3, Spag1, dnah5, cfap298, cfap300, RSPH1, ccdc103, Dnali1, rsph9, zmynd10, dnaaf3, DNAAF5, LOC101159735, dnai2, dnaaf1, pih1d2, lrrc6, ENSORLP00000042788 -> Axonemal dynein complex assembly, and Radial spokehead-like protein
ccdc65, ccdc40, dnah5, RSPH1, ccdc103, Dnali1, rsph9, zmynd10, dnaaf3, LOC101159735, dnai2, dnaaf1, lrrc6, ENSORLP00000042788 -> Axonemal dynein complex assembly, and Radial spokehead-like protein
ccdc65, ccdc40, RSPH1, rsph9, LOC101159735 -> Radial spokehead-like protein, and Sperm tail
dnah5, Dnali1, dnai2, dnaaf1, ENSORLP00000042788 -> Outer dynein arm, and Heart rudiment development
pih1d3, Spag1, cfap298, cfap300, DNAAF5, pih1d2 -> Mixed, incl. PIH1 N-terminal domain, and HEAT repeat associated with sister chromatid cohesion
armc3, iqub, cfap52, ttc25, H2LHI5_ORYLA, LOC101171098, LOC101171351, LOC110016284, H2LM15_ORYLA, H2LM22_ORYLA, LOC101175013, ribc1, LOC101158233, mns1, tekt2, efcab1, tekt3, tekt4, efhc1, LOC101157797, spag8, efhc2, H2ML06_ORYLA, H2MRV4_ORYLA, H2MWT5_ORYLA, znf330, c9h9orf116, LOC101155347, LOC101160617, ENSORLP00000029162, cfap20, LOC101170861, LOC101173081, LOC101158689, enkur, LOC101165211, ENSORLP00000033094, ENSORLP00000034064, ENSORLP00000034196, cfap77, ENSORLP00000034447, LOC101165497, pacrg, cfap53, LOC101156827, ENSORLP00000037342, gsc, Wdr90, fam183a, ENSORLP00000040806, ENSORLP00000041141, cfap126, ENSORLP00000042816, LOC101163390, LOC101173565, armc4, efhb -> Axonemal microtubule, and GPCR, family 3, vomeronasal receptor, type 2
armc3, iqub, cfap52, ttc25, H2LHI5_ORYLA, LOC101171351, LOC110016284, H2LM15_ORYLA, H2LM22_ORYLA, LOC101175013, ribc1, LOC101158233, mns1, tekt2, efcab1, tekt3, tekt4, efhc1, LOC101157797, spag8, efhc2, H2ML06_ORYLA, H2MRV4_ORYLA, H2MWT5_ORYLA, znf330, c9h9orf116, LOC101155347, ENSORLP00000029162, cfap20, LOC101173081, LOC101158689, enkur, ENSORLP00000033094, ENSORLP00000034064, ENSORLP00000034196, cfap77, ENSORLP00000034447, pacrg, cfap53, ENSORLP00000037342, gsc, Wdr90, fam183a, ENSORLP00000040806, ENSORLP00000041141, cfap126, ENSORLP00000042816, LOC101163390, LOC101173565, armc4, efhb -> Axonemal microtubule, and GPCR, family 3, extracellular calcium-sensing receptor-related
armc3, iqub, cfap52, ttc25, H2LHI5_ORYLA, LOC101171351, H2LM22_ORYLA, ribc1, LOC101158233, mns1, tekt2, efcab1, tekt3, tekt4, efhc1, LOC101157797, spag8, efhc2, H2ML06_ORYLA, H2MRV4_ORYLA, H2MWT5_ORYLA, znf330, c9h9orf116, LOC101155347, ENSORLP00000029162, cfap20, LOC101158689, enkur, ENSORLP00000033094, ENSORLP00000034064, ENSORLP00000034196, cfap77, pacrg, cfap53, ENSORLP00000037342, gsc, Wdr90, fam183a, ENSORLP00000040806, ENSORLP00000041141, cfap126, ENSORLP00000042816, LOC101163390, LOC101173565, armc4, efhb -> Axonemal microtubule, and Outer dynein arm assembly
nelfe, nelfa, nelfcd, nelfb, ccnk, cdk13, ccnt2 -> NELF complex, and cyclin/CDK positive transcription elongation factor complex
armc3, iqub, cfap52, ttc25, ribc1, LOC101158233, mns1, tekt2, efcab1, tekt3, tekt4, efhc1, LOC101157797, spag8, efhc2, H2ML06_ORYLA, H2MRV4_ORYLA, znf330, c9h9orf116, LOC101155347, ENSORLP00000029162, cfap20, LOC101158689, enkur, ENSORLP00000033094, ENSORLP00000034064, ENSORLP00000034196, cfap77, pacrg, cfap53, ENSORLP00000037342, gsc, Wdr90, fam183a, ENSORLP00000040806, ENSORLP00000041141, cfap126, ENSORLP00000042816, LOC101163390, armc4, efhb -> Axonemal microtubule, and Outer dynein arm assembly
armc3, iqub, cfap52, ttc25, ribc1, LOC101158233, mns1, efcab1, tekt3, tekt4, efhc1, LOC101157797, spag8, efhc2, H2ML06_ORYLA, H2MRV4_ORYLA, c9h9orf116, LOC101155347, cfap20, LOC101158689, enkur, ENSORLP00000034064, ENSORLP00000034196, cfap77, pacrg, cfap53, Wdr90, fam183a, ENSORLP00000040806, ENSORLP00000041141, cfap126, ENSORLP00000042816, LOC101163390, armc4, efhb -> Axonemal microtubule, and Outer dynein arm assembly
armc3, iqub, cfap52, ttc25, ribc1, mns1, efcab1, tekt3, tekt4, efhc1, LOC101157797, spag8, efhc2, H2ML06_ORYLA, H2MRV4_ORYLA, c9h9orf116, LOC101155347, LOC101158689, enkur, ENSORLP00000034196, pacrg, cfap53, Wdr90, fam183a, ENSORLP00000041141, cfap126, ENSORLP00000042816, LOC101163390, armc4, efhb -> Axonemal microtubule, and Outer dynein arm assembly
